Lipoprotein biosynthesis (diacylglyceryl transfer) in Ruminococcus callidus ATCC 27760

Class: Protein modification. Proteins placed by automatic annotation (unreviewed entries).

Member: phosphatidylglycerol--prolipoprotein diacylglyceryl transferase (EC 2.5.1.145). Genes: lgt (RUMCAL_01487, U2MA19)
  L-cysteinyl-[prolipoprotein] + a 1,2-diacyl-sn-glycero-3-phospho-(1'-sn-glycerol) = an S-1,2-diacyl-sn-glyceryl-L-cysteinyl-[prolipoprotein] + sn-glycerol 1-phosphate + H(+) [RHEA:56712]
